One subsystem of EMBL GEMs Propionibacterium cyclohexanicum DSM 16859, a genome-scale metabolic model of Propionibacterium cyclohexanicum DSM 16859: 12 reactions and 9 genes.
The model file names no subsystems; reactions are grouped by the subsystem or pathway that their identifiers have in BiGG, VMH, KEGG or MetaCyc, so a group may be only a fragment of its pathway.

1. Folate reductase, EC 1.5.1.3
   Nicotinamide adenine dinucleotide phosphate - reduced + Folate → 7,8-Dihydrofolate + Nicotinamide adenine dinucleotide phosphate  (cytosol)
   Genes: WP_091967334.1

2. Formate-tetrahydrofolate ligase, EC 6.3.4.3
   ATP + Formate + 5,6,7,8-Tetrahydrofolate → 10-Formyltetrahydrofolate + ADP + Phosphate  (cytosol)
   Genes: WP_091970386.1

3. Methenyltetrahydrofolate cyclohydrolase, EC 3.5.4.9
   H2O + 5,10-Methenyltetrahydrofolate ⇌ 10-Formyltetrahydrofolate + H+  (cytosol)
   Genes: WP_091967490.1 or WP_091970386.1

4. Glycolaldehyde dehydrogenase, EC 1.2.1.21
   Glycolaldehyde + H2O + Nicotinamide adenine dinucleotide → Glycolate + 2 H+ + Nicotinamide adenine dinucleotide - reduced  (cytosol)
   Genes: WP_091969668.1

5. Glycine Cleavage System, EC 2.1.2.10
   Glycine + Nicotinamide adenine dinucleotide + 5,6,7,8-Tetrahydrofolate → CO2 + 5,10-Methylenetetrahydrofolate + Nicotinamide adenine dinucleotide - reduced + Ammonium  (cytosol)
   Genes: WP_091967653.1

6. Methylenetetrahydrofolate dehydrogenase (NADP), EC 1.5.1.5
   5,10-Methylenetetrahydrofolate + Nicotinamide adenine dinucleotide phosphate ⇌ 5,10-Methenyltetrahydrofolate + Nicotinamide adenine dinucleotide phosphate - reduced  (cytosol)
   Genes: WP_091967490.1

7. Tetrahydrofolate aminomethyltransferase, EC 2.1.2.10
   H2O + 5,10-Methenyltetrahydrofolate → 5-Formyltetrahydrofolate + H+  (cytosol)
   Genes: WP_091970054.1

8. Aminomethyltransferase, EC 2.1.2.10
   5-Formyltetrahydrofolate + H+ → H2O + 5,10-Methenyltetrahydrofolate  (cytosol)
   Genes: WP_091966481.1

9. Methylenetetrahydrofolate dehydrogenase  NAD, EC 1.5.1.15
   5,10-Methylenetetrahydrofolate + Nicotinamide adenine dinucleotide → 5,10-Methenyltetrahydrofolate + Nicotinamide adenine dinucleotide - reduced  (cytosol)
   Genes: WP_091967490.1 or WP_091970112.1

10. 5,10-methylenetetrahydrofolate reductase (NADH), EC 1.5.1.20
   2 H+ + 5,10-Methylenetetrahydrofolate + Nicotinamide adenine dinucleotide - reduced → 5-Methyltetrahydrofolate + Nicotinamide adenine dinucleotide  (cytosol)
   Genes: WP_091966519.1

11. 5,10-methylenetetrahydrofolate reductase (NADH), EC 1.5.1.20
   H+ + 5,10-Methylenetetrahydrofolate + Nicotinamide adenine dinucleotide - reduced → 5-Methyltetrahydrofolate + Nicotinamide adenine dinucleotide  (cytosol)
   Genes: WP_091966519.1

12. 5 10 methylenetetrahydrofolatereductase  NADPH, EC 1.5.1.20
   2 H+ + 5,10-Methylenetetrahydrofolate + Nicotinamide adenine dinucleotide phosphate - reduced → 5-Methyltetrahydrofolate + Nicotinamide adenine dinucleotide phosphate  (cytosol)
   Genes: WP_091966519.1

Genes: WP_091967334.1, WP_091966481.1, WP_091970386.1, WP_091969668.1, WP_091967653.1, WP_091967490.1, WP_091970112.1, WP_091966519.1, WP_091970054.1

Subsystem: Folate Metabolism